Chloroalkane and chloroalkene degradation - Fusobacterium pseudoperiodonticum
KEGG pathway fpd00625
Organism: Fusobacterium pseudoperiodonticum (Prokaryotes > Bacteria > Fusobacteriota > Fusobacterium)
Derived from the reference map by orthology, which does not show that the pathway is active here.
Class: Metabolism > Xenobiotics biodegradation and metabolism

## Reactions
- Chloroacetaldehyde => Chloroacetic acid. Chloroacetaldehyde + NAD+ + H2O <=> Chloroacetic acid + NADH + H+ (R05286, EC 1.2.1.3). Catalysed by aldehyde dehydrogenase (NAD+): CTM68_06535.
- trans-3-Chloroallyl aldehyde => trans-3-Chloroacrylic acid. trans-3-Chloroallyl aldehyde + H2O <=> trans-3-Chloroacrylic acid + 2 H+ (R05237, EC 1.2.1.3). Catalysed by aldehyde dehydrogenase (NAD+): CTM68_06535.
- cis-3-Chloroallyl aldehyde => cis-3-Chloroacrylic acid. cis-3-Chloroallyl aldehyde + H2O <=> cis-3-Chloroacrylic acid + 2 H+ (R05238, EC 1.2.1.3). Catalysed by aldehyde dehydrogenase (NAD+): CTM68_06535.
